Phospholipid metabolism in Ruminiclostridium sufflavum DSM 19573

Class: Lipid metabolism. Proteins placed by automatic annotation (unreviewed entries).

Member: acyl phosphate:glycerol-3-phosphate acyltransferase (EC 2.3.1.275). Genes: plsY (LY28_00311, A0A318XQI8)
  an acyl phosphate + sn-glycerol 3-phosphate = a 1-acyl-sn-glycero-3-phosphate + phosphate [RHEA:34075]
Member: phosphate acyltransferase (EC 2.3.1.274). Genes: plsX (LY28_02438, A0A318XIP3)
  a fatty acyl-[ACP] + phosphate = an acyl phosphate + holo-[ACP] [RHEA:42292]
